One subsystem of AGORA2 Brachyspira aalborgi PC3939II, a genome-scale metabolic model of Brachyspira aalborgi PC3939II, version 2.01: 9 reactions and 14 genes.

1. Carbamoyl-Phosphate Synthase (Glutamine-Hydrolysing), EC 6.3.5.5
   2 ATP + L-glutamine + Water + Bicarbonate → 2 ADP + Carbamoyl phosphate + L-glutamate + 2 proton + hydrogenphosphate  (cytosol)
   Genes: Brachyspira_aalborgi_PC3939II__.RAST.CDS.1056 and Brachyspira_aalborgi_PC3939II__.RAST.CDS.1057

2. aspartate carbamoyltransferase, EC 2.1.3.2
   L-aspartate + Carbamoyl phosphate → N-Carbamoyl-L-aspartate + proton + hydrogenphosphate  (cytosol)
   Genes: Brachyspira_aalborgi_PC3939II__.RAST.CDS.2379

3. Dihydroorotase, EC 3.5.2.3
   (S)-dihydroorotate + Water ⇌ N-Carbamoyl-L-aspartate + proton  (cytosol)
   Genes: Brachyspira_aalborgi_PC3939II__.RAST.CDS.2378

4. CTP Synthase (Glutamine), EC 6.3.4.2
   ATP + L-glutamine + Water + UTP → ADP + CTP + L-glutamate + 2 proton + hydrogenphosphate  (cytosol)
   Genes: Brachyspira_aalborgi_PC3939II__.RAST.CDS.1063

5. dihydoorotic acid dehydrogenase (quinone8), EC 1.3.5.2
   (S)-dihydroorotate + Ubiquinone-8 → Orotate + Ubiquinol-8  (cytosol)
   Genes: Brachyspira_aalborgi_PC3939II__.RAST.CDS.111 and Brachyspira_aalborgi_PC3939II__.RAST.CDS.112

6. Orotidine-5-phosphate pyrophosphate phosphoribosyltransferase, EC 2.4.2.10
   Orotate + 5-Phospho-alpha-D-ribose 1-diphosphate → Orotidine 5-phosphate + Diphosphate  (cytosol)

7. Orotidine-5-Phosphate Decarboxylase, EC 4.1.1.23
   proton + Orotidine 5-phosphate → Carbon dioxide + UMP  (cytosol)
   Genes: Brachyspira_aalborgi_PC3939II__.RAST.CDS.110

8. dihydroorotic acid (menaquinone-8), EC 1.3.5.2
   (S)-dihydroorotate + Menaquinone 8 → Menaquinol 8 + Orotate  (cytosol)
   Genes: Brachyspira_aalborgi_PC3939II__.RAST.CDS.111 and Brachyspira_aalborgi_PC3939II__.RAST.CDS.112

9. yUMP synthetase, EC 4.2.1.70
   alpha-D-Ribose 5-phosphate + uracil ⇌ Water + Pseudouridine 5-phosphate  (cytosol)
   Genes: (Brachyspira_aalborgi_PC3939II__.RAST.CDS.2389 and Brachyspira_aalborgi_PC3939II__.RAST.CDS.668) or unknown genes and (Brachyspira_aalborgi_PC3939II__.RAST.CDS.1511 or Brachyspira_aalborgi_PC3939II__.RAST.CDS.10 or Brachyspira_aalborgi_PC3939II__.RAST.CDS.1145) and unknown genes and Brachyspira_aalborgi_PC3939II__.RAST.CDS.515)

Genes: Brachyspira_aalborgi_PC3939II__.RAST.CDS.2379, Brachyspira_aalborgi_PC3939II__.RAST.CDS.1056, Brachyspira_aalborgi_PC3939II__.RAST.CDS.1057, Brachyspira_aalborgi_PC3939II__.RAST.CDS.1063, Brachyspira_aalborgi_PC3939II__.RAST.CDS.111, Brachyspira_aalborgi_PC3939II__.RAST.CDS.112, Brachyspira_aalborgi_PC3939II__.RAST.CDS.2378, Brachyspira_aalborgi_PC3939II__.RAST.CDS.110, Brachyspira_aalborgi_PC3939II__.RAST.CDS.2389, Brachyspira_aalborgi_PC3939II__.RAST.CDS.668, Brachyspira_aalborgi_PC3939II__.RAST.CDS.1511, Brachyspira_aalborgi_PC3939II__.RAST.CDS.10, Brachyspira_aalborgi_PC3939II__.RAST.CDS.1145, Brachyspira_aalborgi_PC3939II__.RAST.CDS.515

Subsystem: Pyrimidine synthesis